A KEGG organism pathway
Organism: Edwardsiella anguillarum (Prokaryotes > Bacteria > Enterobacteria > Edwardsiella)
Genes are placed on KEGG's reference pathway by orthology. The organism may not use every step.

[Reaction sequence 1]
Step 1: D-Fructose 6-phosphate => D-Glucosamine 6-phosphate. L-Glutamine + D-Fructose 6-phosphate <=> L-Glutamate + D-Glucosamine 6-phosphate (R00768, EC 2.6.1.16). Catalysed by glutamine---fructose-6-phosphate transaminase (isomerizing): glmS (ETEE_1762).
Step 2: D-Glucosamine 6-phosphate <=> alpha-D-Glucosamine 1-phosphate. alpha-D-Glucosamine 1-phosphate <=> D-Glucosamine 6-phosphate (R02060, EC 5.4.2.10). Catalysed by phosphoglucosamine mutase: glmM (ETEE_2160).
Step 3: alpha-D-Glucosamine 1-phosphate => N-Acetyl-alpha-D-glucosamine 1-phosphate. Acetyl-CoA + alpha-D-Glucosamine 1-phosphate <=> CoA + N-Acetyl-alpha-D-glucosamine 1-phosphate (R05332, EC 2.3.1.157). Catalysed by bifunctional UDP-N-acetylglucosamine pyrophosphorylase / glucosamine-1-phosphate N-acetyltransferase: glmU (ETEE_1761).
Step 4: N-Acetyl-alpha-D-glucosamine 1-phosphate => UDP-N-acetyl-alpha-D-glucosamine. UTP + N-Acetyl-alpha-D-glucosamine 1-phosphate <=> Diphosphate + UDP-N-acetyl-alpha-D-glucosamine (R00416, EC 2.7.7.23). Catalysed by bifunctional UDP-N-acetylglucosamine pyrophosphorylase / glucosamine-1-phosphate N-acetyltransferase: glmU.
Step 5: UDP-N-acetyl-alpha-D-glucosamine => UDP-N-acetyl-3-(1-carboxyvinyl)-D-glucosamine. Phosphoenolpyruvate + UDP-N-acetyl-alpha-D-glucosamine <=> UDP-N-acetyl-3-(1-carboxyvinyl)-D-glucosamine + Orthophosphate (R00660, EC 2.5.1.7). Catalysed by UDP-N-acetylglucosamine 1-carboxyvinyltransferase: murA (ETEE_2270).
Step 6: UDP-N-acetyl-3-(1-carboxyvinyl)-D-glucosamine => UDP-N-acetylmuramate. UDP-N-acetylmuramate + NAD+ <=> UDP-N-acetyl-3-(1-carboxyvinyl)-D-glucosamine + NADH + H+ (R03191, EC 1.3.1.98). Catalysed by UDP-N-acetylmuramate dehydrogenase: murB (ETEE_1924). Alternatively: UDP-N-acetylmuramate + NADP+ <=> UDP-N-acetyl-3-(1-carboxyvinyl)-D-glucosamine + NADPH + H+ (R03192, EC 1.3.1.98). Catalysed by UDP-N-acetylmuramate dehydrogenase: murB.

[Reaction sequence 2]
Step 1: alpha-D-Glucose => alpha-D-Glucose 6-phosphate. ATP + alpha-D-Glucose <=> ADP + alpha-D-Glucose 6-phosphate (R01786, EC 2.7.1.2). Catalysed by glucokinase: glk (ETEE_2669), glk (ETEE_3094).
Step 2: alpha-D-Glucose 6-phosphate <=> D-Glucose 1-phosphate. D-Glucose 1-phosphate <=> alpha-D-Glucose 6-phosphate (R00959, EC 5.4.2.2). Catalysed by phosphoglucomutase: pgm (ETEE_0703).
Step 3: D-Glucose 1-phosphate <=> UDP-glucose. UTP + D-Glucose 1-phosphate <=> Diphosphate + UDP-glucose (R00289, EC 2.7.7.9). Catalysed by UTP--glucose-1-phosphate uridylyltransferase: galU (ETEE_3144), galU (ETEE_3506).

[Reaction sequence 3]
Step 1: alpha-D-Galactose => alpha-D-Galactose 1-phosphate. ATP + alpha-D-Galactose <=> ADP + alpha-D-Galactose 1-phosphate (R01092, EC 2.7.1.6). Catalysed by galactokinase: galK (ETEE_0661).
Step 2: alpha-D-Galactose 1-phosphate <=> UDP-alpha-D-galactose. UDP-glucose + alpha-D-Galactose 1-phosphate <=> D-Glucose 1-phosphate + UDP-alpha-D-galactose (R00955, EC 2.7.7.12). Catalysed by UDPglucose--hexose-1-phosphate uridylyltransferase: galT (ETEE_0660).

[Reaction sequence 4]
Step 1: UDP-glucose => UDP-glucuronate. UDP-glucose + H2O + 2 NAD+ <=> UDP-glucuronate + 2 NADH + 2 H+ (R00286, EC 1.1.1.22). Catalysed by UDPglucose 6-dehydrogenase: ugd (ETEE_3146).
Step 2: UDP-glucuronate <=> UDP-D-galacturonate (R01385, EC 5.1.3.6). Catalysed by UDP-glucuronate 4-epimerase: ETEE_3147.

[Further reactions]
  1,6-Anhydro-N-acetyl-beta-muramate => N-Acetylmuramic acid 6-phosphate. ATP + 1,6-Anhydro-N-acetyl-beta-muramate + H2O <=> ADP + N-Acetylmuramic acid 6-phosphate (R12755, EC 2.7.1.170). Catalysed by anhydro-N-acetylmuramic acid kinase: ETEE_3731.
  N-Acetyl-D-glucosamine => N-Acetyl-D-glucosamine 6-phosphate. ATP + N-Acetyl-D-glucosamine <=> ADP + N-Acetyl-D-glucosamine 6-phosphate (R01201, EC 2.7.1.59). Catalysed by N-acetylglucosamine kinase: nagK (ETEE_0051).
  D-Fructose 6-phosphate <=> D-Mannose 6-phosphate. D-Mannose 6-phosphate <=> D-Fructose 6-phosphate (R00772, EC 5.3.1.8). Catalysed by mannose-6-phosphate isomerase: manA (ETEE_3754).
  UDP-glucose <=> UDP-alpha-D-galactose (R00291, EC 5.1.3.2). Catalysed by UDP-glucose 4-epimerase: galE (ETEE_0659), galE (ETEE_3145).
  D-Glucosamine 6-phosphate => D-Fructose 6-phosphate. D-Glucosamine 6-phosphate + H2O <=> D-Fructose 6-phosphate + Ammonia (R00765, EC 3.5.99.6). Catalysed by glucosamine-6-phosphate deaminase: nagB (ETEE_0716).
  UDP-N-acetyl-alpha-D-glucosamine <=> UDP-N-acetyl-D-mannosamine (R00420, EC 5.1.3.14). Catalysed by UDP-N-acetylglucosamine 2-epimerase (non-hydrolysing): wecB (ETEE_1864).
  N-Acetyl-D-mannosamine => N-Acetyl-D-mannosamine 6-phosphate. ATP + N-Acetyl-D-mannosamine <=> ADP + N-Acetyl-D-mannosamine 6-phosphate (R02705, EC 2.7.1.60). Catalysed by N-acylmannosamine kinase: nanK (ETEE_2280), nanK (ETEE_3372).
  N-Acetyl-D-mannosamine 6-phosphate <=> N-Acetyl-D-glucosamine 6-phosphate. N-Acetyl-D-glucosamine 6-phosphate <=> N-Acetyl-D-mannosamine 6-phosphate (R02087, EC 5.1.3.9). Catalysed by N-acylglucosamine-6-phosphate 2-epimerase: nanE (ETEE_2281).
  N-Acetyl-D-glucosamine 6-phosphate => D-Glucosamine 6-phosphate. N-Acetyl-D-glucosamine 6-phosphate + H2O <=> D-Glucosamine 6-phosphate + Acetate (R02059, EC 3.5.1.25). Catalysed by N-acetylglucosamine-6-phosphate deacetylase: nagA (ETEE_0717).
  N-Acetyl-D-glucosamine => N-Acetyl-D-glucosamine 6-phosphate. Protein N(pi)-phospho-L-histidine + N-Acetyl-D-glucosamine <=> Protein histidine + N-Acetyl-D-glucosamine 6-phosphate (R05199, EC 2.7.1.193). Catalysed by sugar PTS system EIIA component: crr (ETEE_3080); N-acetylglucosamine PTS system EIICBA or EIICB component: nagE (ETEE_0715).
  Chitobiose => N-Acetyl-D-glucosamine. Chitobiose + H2O <=> 2 N-Acetyl-D-glucosamine (R00022, EC 3.2.1.52). Catalysed by beta-N-acetylhexosaminidase: nagZ (ETEE_3931); hexosaminidase: ETEE_0709.
  N-Acetylmuramic acid 6-phosphate <=> N-Acetyl-D-glucosamine 6-phosphate. (R)-Lactate + N-Acetyl-D-glucosamine 6-phosphate <=> N-Acetylmuramic acid 6-phosphate + H2O (R08555, EC 4.2.1.126). Catalysed by N-acetylmuramic acid 6-phosphate etherase: murQ (ETEE_2859).
  N-Acetylmuramate => N-Acetylmuramic acid 6-phosphate. N-Acetylmuramate + Protein N(pi)-phospho-L-histidine <=> N-Acetylmuramic acid 6-phosphate + Protein histidine (R08559, EC 2.7.1.192). Catalysed by sugar PTS system EIIA component: crr.
  alpha-D-Glucose 6-phosphate <=> beta-D-Fructose 6-phosphate (R02740, EC 5.3.1.9). Catalysed by glucose-6-phosphate isomerase: pgi (ETEE_1963).
  alpha-D-Glucose 6-phosphate <=> D-Fructose 6-phosphate (R13199, EC 5.3.1.9). Catalysed by glucose-6-phosphate isomerase: pgi.
  D-Glucose 1-phosphate <=> ADP-glucose. ATP + D-Glucose 1-phosphate <=> Diphosphate + ADP-glucose (R00948, EC 2.7.7.27). Catalysed by glucose-1-phosphate adenylyltransferase: glgC (ETEE_1534), glgC (ETEE_1537).
  D-Glucose 1-phosphate => dTDP-glucose. dTTP + D-Glucose 1-phosphate <=> Diphosphate + dTDP-glucose (R02328, EC 2.7.7.24). Catalysed by glucose-1-phosphate thymidylyltransferase: rfbA (ETEE_1867).
  D-Mannose => D-Mannose 6-phosphate. Protein N(pi)-phospho-L-histidine + D-Mannose <=> Protein histidine + D-Mannose 6-phosphate (R02630, EC 2.7.1.191). Catalysed by mannose PTS system EIIAB component: manX (ETEE_3567); mannose PTS system EIIC component: manY (ETEE_3566); mannose PTS system EIID component: manZ (ETEE_3564).
  D-Fructose => D-Fructose 6-phosphate. ATP + D-Fructose <=> ADP + D-Fructose 6-phosphate (R00760, EC 2.7.1.4). Catalysed by fructokinase: scrK (ETEE_3018).
  D-Glucose => alpha-D-Glucose 6-phosphate. Protein N(pi)-phospho-L-histidine + D-Glucose <=> Protein histidine + alpha-D-Glucose 6-phosphate (R02738, EC 2.7.1.199). Catalysed by sugar PTS system EIIA component: crr; glucose PTS system EIICB or EIICBA component: ptsG (ETEE_0080); maltose/glucose PTS system EIICB component: malX (ETEE_0989).
  N-Acetyl-D-galactosamine => N-Acetyl-D-galactosamine 6-phosphate. N-Acetyl-D-galactosamine + Protein N(pi)-phospho-L-histidine <=> N-Acetyl-D-galactosamine 6-phosphate + Protein histidine (R08366, EC 2.7.1.-). Catalysed by N-acetylgalactosamine PTS system EIIA component: agaF (ETEE_0623); N-acetylgalactosamine PTS system EIIB component: agaV (ETEE_0626), agaV (ETEE_2445); N-acetylgalactosamine PTS system EIIC component: agaW (ETEE_0625), agaW (ETEE_2446); N-acetylgalactosamine PTS system EIID component: agaE (ETEE_0624), agaE (ETEE_2447).
  N-Acetyl-D-galactosamine 6-phosphate => D-Galactosamine 6-phosphate. N-Acetyl-D-galactosamine 6-phosphate + H2O <=> D-Galactosamine 6-phosphate + Acetate (R05168, EC 3.5.1.-). Catalysed by N-acetylgalactosamine-6-phosphate deacetylase: agaA (ETEE_0622).
  D-Galactosamine => D-Galactosamine 6-phosphate. D-Galactosamine + Protein N(pi)-phospho-L-histidine <=> D-Galactosamine 6-phosphate + Protein histidine (R08367, EC 2.7.1.-). Catalysed by N-acetylgalactosamine PTS system EIIA component: agaF.

[Compounds on the reference map, across all species]
UDP-glucose; D-Glucose; UDP-N-acetyl-alpha-D-glucosamine; UDP-alpha-D-galactose; D-Fructose 6-phosphate; D-Fructose; GDP-mannose; D-Glucose 1-phosphate; N-Acetyl-D-glucosamine; D-Mannose; UDP-glucuronate; D-Xylose; UDP-D-xylose; D-Glucuronate; UDP-N-acetyl-D-galactosamine; D-Arabinose; L-Arabinose; alpha-D-Glucose; D-Mannose 6-phosphate; GDP-L-fucose; D-Glucosamine; D-Galacturonate; D-Glucosamine 6-phosphate; N-Acetyl-D-glucosamine 6-phosphate; GDP-glucose; alpha-D-Galactose 1-phosphate; Chitin; ADP-glucose; CDP-glucose; UDP-D-galacturonate; D-Mannose 1-phosphate; N-Acetyl-D-mannosamine; alpha-D-Glucose 6-phosphate; Pectin; Chitosan; dTDP-glucose; UDP-L-arabinose; GDP-D-mannuronate; alpha-D-Galactose; L-Fucose; UDP-N-acetylmuramate; N-Acetyl-D-galactosamine; UDP-N-acetyl-D-mannosamine; UDP-apiose; Chitobiose; D-Galactosamine; GDP-L-galactose; 1,4-beta-D-Xylan; Arabinan; N-Acetylmuramate; L-Fucose 1-phosphate; UDP-alpha-D-galactofuranose; alpha-D-Xylose 1-phosphate; beta-L-Arabinose 1-phosphate; 1-Phospho-alpha-D-galacturonate; N-Acetyl-D-mannosamine 6-phosphate; N-Acetyl-alpha-D-glucosamine 1-phosphate; UDP-N-acetyl-3-(1-carboxyvinyl)-D-glucosamine; D-Glucuronate 1-phosphate; D-Glucosaminide; alpha-D-Glucosamine 1-phosphate; N-Acetyl-D-galactosamine 6-phosphate; D-Galactosamine 6-phosphate; UDP-6-sulfoquinovose; GDP-L-gulose; alpha-D-Arabinopyranose 1-phosphate; N-Acetylmuramic acid 6-phosphate; GDP-D-arabinopyranose; N-Acetyl-alpha-D-galactosamine 1-phosphate; UDP-L-arabinofuranose; 1,6-Anhydro-N-acetyl-beta-muramate; N-Acetylmuramic acid alpha-1-phosphate; alpha-D-Galactosamine 1-phosphate

Name of this pathway: Amino sugar and nucleotide sugar metabolism - Edwardsiella anguillarum
KEGG pathway ete00520
Class: Metabolism > Glycan biosynthesis and metabolism

[Modules complete in this genome]
  UDP-Glc biosynthesis, Glc => UDP-Glc (M00549)
  UDP-Gal biosynthesis, Gal => UDP-Gal (M00554)
  UDP-GlcNAc biosynthesis, prokaryotes, Fru-6P => UDP-GlcNAc (M00909)
  UDP-MurNAc biosynthesis, Fru-6P => UDP-MurNAc (M00995)
  UDP-GlcA/GalA biosynthesis, UDP-Glc => UDP-GlcA => UDP-GalA (M00999)

[Related pathways]
  Glycolysis / Gluconeogenesis; Pentose and glucuronate interconversions; Fructose and mannose metabolism; Galactose metabolism; Ascorbate and aldarate metabolism; Starch and sucrose metabolism; Streptomycin biosynthesis; Polyketide sugar unit biosynthesis; Acarbose and validamycin biosynthesis; Lipopolysaccharide biosynthesis; Biosynthesis of various nucleotide sugars; Peptidoglycan biosynthesis
